One subsystem of AGORA2 Aggregatibacter segnis 933 AAPH 107 59761 2565235, a genome-scale metabolic model of Aggregatibacter segnis 933 AAPH 107 59761 2565235, version 2.01: 7 reactions and 6 genes.

1. Ferrochelatase, Cytosol
   Fe2+ + Protoporphyrin -> 2 H+ + Protoheme  (cytosol)
   Genes: ADC59_RS05185
   MetaNetX MNXR70157

2. glutamate-1-semialdehyde aminotransferase, EC 5.4.3.8
   L-Glutamate 1-semialdehyde <-> 5-Amino-4-oxopentanoate  (cytosol)
   Genes: ADC59_RS00980
   MetaNetX MNXR2422

3. Porphobilinogen Synthase, EC 4.2.1.24
   2 5-Amino-4-oxopentanoate -> 2 H2O + H+ + Porphobilinogen  (cytosol)
   Genes: ADC59_RS03085
   Rhea 24067; KEGG R00036; MetaNetX MNXR103095

4. Hydroxymethylbilane Synthase, EC 2.5.1.61, 4.3.1.8
   H2O + 4 Porphobilinogen -> Hydroxymethylbilane + 4 Ammonium  (cytosol)
   Genes: ADC59_RS07745
   Rhea 13188; KEGG R00084; MetaNetX MNXR100658

5. Uroporphyrinogen-Iii Synthase, EC 4.2.1.75
   Hydroxymethylbilane -> H2O + Uroporphyrinogen III  (cytosol)
   Genes: ADC59_RS07740
   KEGG R03165; MetaNetX MNXR105139

6. Uroporphyrinogen Decarboxylase (Uroporphyrinogen Iii), EC 4.1.1.37
   4 H+ + Uroporphyrinogen III -> 4 CO2 + Coproporphyrinogen III  (cytosol)
   Genes: ADC59_RS08245
   KEGG R03197; MetaNetX MNXR105140

7. uroporphyrinogen decarboxylase (uroporphyrinogen I), EC 4.1.1.37
   UroporphyrinogenI + 4 H+ -> 4 CO2 + Coproporphyrinogen I  (cytosol)
   Genes: ADC59_RS08245
   MetaNetX MNXR5289

Subsystem: Heme synthesis